Organism: Sphingomonas gei. Proteins placed by automatic annotation (unreviewed entries).

Other members. Genes: E5A73_08315 (A0A4S1XEK4)

Pathway: L-arabinan degradation (glycan metabolism) in Sphingomonas gei.
